Transport in Pandoraea pnomenusa DSM 16536
Subsystem of EMBL GEMs Pandoraea pnomenusa DSM 16536, a genome-scale metabolic model of Pandoraea pnomenusa DSM 16536. It holds 60 reactions and 75 genes.
The model file names no subsystems; reactions are grouped by the subsystem or pathway that their identifiers have in BiGG, VMH, KEGG or MetaCyc, so a group may be only a fragment of its pathway.

1. 2 Phosphoglycolate transport inout via proton symport (2PGLYCt6)
   H+ [extracellular space] + 2-Phosphoglycolate [extracellular space] ⇌ 2-Phosphoglycolate [cytosol] + H+ [cytosol]

2. Agmatine/putrescine antiporter (periplasm) (AGMPTRCtpp)
   Putrescine [cytosol] + Agmatine [periplasm] ⇌ Agmatine [cytosol] + Putrescine [periplasm]
   Genes: WP_023595893.1 or WP_038619739.1

3. L-arabinose transport via proton symport (ARBt2r)
   L-Arabinose [extracellular space] + H+ [extracellular space] ⇌ L-Arabinose [cytosol] + H+ [cytosol]
   Genes: WP_038621344.1

4. L-aspartate transport via ABC system (ASPabc), EC 3.6.3.21
   ATP [cytosol] + H2O [cytosol] + L-Aspartate [extracellular space] → ADP [cytosol] + L-Aspartate [cytosol] + H+ [cytosol] + Phosphate [cytosol]
   Genes: X636_RS03920 [WP_023597505_1] and WP_023597506.1 and X636_RS03910 [WP_023597507_1] and X636_RS03905 [WP_023597508_1]

5. Beta Alanine transport in via proton symport (BALAt2r)
   Beta-Alanine [extracellular space] + H+ [extracellular space] → Beta-Alanine [cytosol] + H+ [cytosol]
   Genes: WP_023597585.1

6. Calcium transport inout via proton antiporter (CAt4)
   Calcium [cytosol] + H+ [extracellular space] ⇌ H+ [cytosol] + Calcium [extracellular space]
   Genes: X636_RS10400 [WP_023596373_1]

7. Citrate transport via acetate antiport (CITACt)
   Acetate [cytosol] + Citrate [extracellular space] → Citrate [cytosol] + Acetate [extracellular space]
   Genes: WP_038617593.1

8. Citrate transport in via Ni complex (CITt12)
   Citrate [extracellular space] + H+ [extracellular space] + Nickel [extracellular space] → Citrate [cytosol] + H+ [cytosol] + Nickel [cytosol]

9. Cobalt (Co+2) transport via diffusion (extracellular to cytoplasm) (COBALTt5)
   Co2+ [cytosol] ⇌ Co2+ [extracellular space]
   Genes: corA [WP_023595798_1]

10. Chromate transport out via proton antiport (CRO4t3)
   H+ [extracellular space] + Chromate [cytosol] → H+ [cytosol] + Chromate [extracellular space]
   Genes: X636_RS16650 [WP_029754800_1]

11. Copper export via ATPase (Cut1), EC 3.6.3.4
   ATP [cytosol] + Cu2+ [cytosol] + H2O [cytosol] → ADP [cytosol] + H+ [cytosol] + Phosphate [cytosol] + Cu2+ [extracellular space]
   Genes: WP_048806403.1

12. Diacetyl transport out via proton antiport (DACTt3)
   H+ [extracellular space] + Diacetyl [cytosol] → H+ [cytosol] + Diacetyl [extracellular space]

13. D-alanine transport via proton symport (DALAt2r)
   D-Alanine [extracellular space] + H+ [extracellular space] ⇌ D-Alanine [cytosol] + H+ [cytosol]
   Genes: WP_023595893.1 or WP_038619257.1

14. D-serine transport via proton symport (DSERt2)
   H+ [extracellular space] + D-Serine [extracellular space] ⇌ H+ [cytosol] + D-Serine [cytosol]
   Genes: WP_023595893.1

15. Iron (II) transport via ABC system (FE2abc)
   ATP [cytosol] + H2O [cytosol] + Fe2+ [extracellular space] → ADP [cytosol] + Fe2+ [cytosol] + H+ [cytosol] + Phosphate [cytosol]
   Genes: era [WP_023594424_1] or ychF [WP_023872420_1] or WP_038618854.1 or (X636_RS06820 [WP_023596996_1] and WP_081326870.1) or (X636_RS08360 [WP_023596758_1] and WP_038618229.1 and WP_038620197.1)

16. Iron (III) transport via ABC system (FE3abc), EC 3.6.3.30
   ATP [cytosol] + H2O [cytosol] + Fe3+ [extracellular space] → ADP [cytosol] + Fe3+ [cytosol] + H+ [cytosol] + Phosphate [cytosol]
   Genes: X636_RS06820 [WP_023596996_1] and WP_081326870.1

17. Ferric iron uptake, plasma membrane (FE3t)
   Fe3+ [extracellular space] → Fe3+ [cytosol]
   Genes: X636_RS19380 [WP_023594483_1]

18. D-fructose transport via PEP:Pyr PTS (FRUpts)
   Phosphoenolpyruvate [cytosol] + D-Fructose [extracellular space] → D-Fructose 1-phosphate [cytosol] + Pyruvate [cytosol]
   Genes: ptsN [WP_023597763_1]

19. Fumarate reversible transport via symport (FUMt2r)
   Fumarate [extracellular space] + H+ [extracellular space] ⇌ Fumarate [cytosol] + H+ [cytosol]
   Genes: X636_RS02235 [WP_023597840_1]

20. D-galactonate transport via proton symport, reversible (GALCTNt2r)
   D-Galactonate [extracellular space] + H+ [extracellular space] ⇌ D-Galactonate [cytosol] + H+ [cytosol]
   Genes: X636_RS07010 [WP_023596965_1] or X636_RS05005 [WP_023597286_1]

21. Galactarate transport in via proton symport (GALCTRt2)
   H+ [extracellular space] + D Galactarate [extracellular space] → H+ [cytosol] + D Galactarate [cytosol]
   Genes: X636_RS05505 [WP_023873372_1]

22. D galactose transport in via proton symport (GALt2)
   D-Galactose [extracellular space] + H+ [extracellular space] → D-Galactose [cytosol] + H+ [cytosol]
   Genes: WP_038621344.1 or WP_038621683.1 or WP_080685376.1

23. D-galacturonate transport via proton symport, reversible (GALURt2r)
   D-Galacturonate [extracellular space] + H+ [extracellular space] ⇌ D-Galacturonate [cytosol] + H+ [cytosol]
   Genes: X636_RS05005 [WP_023597286_1] or WP_025249502.1 or WP_048806764.1

24. D-gluconate transport via proton symport, reversible (GLCNt2r)
   D-Gluconate [extracellular space] + H+ [extracellular space] ⇌ D-Gluconate [cytosol] + H+ [cytosol]

25. D-glucuronate transport via proton symport, reversible (GLCURt2r)
   D-Glucuronate [extracellular space] + H+ [extracellular space] ⇌ D-Glucuronate [cytosol] + H+ [cytosol]
   Genes: X636_RS06595 [WP_023597042_1] or X636_RS05005 [WP_023597286_1] or WP_025249502.1 or WP_048806764.1

26. L-glutamine transport via ABC system (GLNabc), EC 3.6.3.21
   ATP [cytosol] + H2O [cytosol] + L-Glutamine [extracellular space] → ADP [cytosol] + L-Glutamine [cytosol] + H+ [cytosol] + Phosphate [cytosol]
   Genes: (X636_RS17140 [WP_023594941_1] and X636_RS17135 [WP_023594942_1] and X636_RS13195 [WP_023595787_1]) or (X636_RS17135 [WP_023594942_1] and X636_RS13195 [WP_023595787_1] and X636_RS03585 [WP_023597570_1] and X636_RS00205 [WP_023598241_1])

27. L-glutamate transport via ABC system (GLUabc), EC 3.6.3.21
   ATP [cytosol] + H2O [cytosol] + L-Glutamate [extracellular space] → ADP [cytosol] + L-Glutamate [cytosol] + H+ [cytosol] + Phosphate [cytosol]
   Genes: (X636_RS17135 [WP_023594942_1] and X636_RS13195 [WP_023595787_1]) or (X636_RS03920 [WP_023597505_1] and WP_023597506.1 and X636_RS03910 [WP_023597507_1] and X636_RS03905 [WP_023597508_1])

28. Na+/glutamate symport (GLUt4)
   L-Glutamate [extracellular space] + Sodium [extracellular space] → L-Glutamate [cytosol] + Sodium [cytosol]
   Genes: WP_038620315.1

29. Glycine betaine transport via proton symport, reversible (GLYBt2r)
   Glycine betaine [extracellular space] + H+ [extracellular space] ⇌ Glycine betaine [cytosol] + H+ [cytosol]

30. L histidine reversible transport via proton symport (HISt2r)
   H+ [extracellular space] + L-Histidine [extracellular space] ⇌ H+ [cytosol] + L-Histidine [cytosol]
   Genes: WP_038619739.1

31. Ydroxyphenylacetate transport in via proton symporter (HPACt2r)
   H+ [extracellular space] + 4-Hydroxyphenylacetate [extracellular space] ⇌ H+ [cytosol] + 4-Hydroxyphenylacetate [cytosol]
   Genes: X636_RS01650 [WP_024788426_1]

32. Potassium ABC transporter (Kabc), EC 3.6.3.12
   ATP [cytosol] + H2O [cytosol] + Potassium [extracellular space] → ADP [cytosol] + H+ [cytosol] + Potassium [cytosol] + Phosphate [cytosol]
   Genes: kdpA [WP_023595440_1] and kdpC [WP_023871648_1] and kdpB [WP_048806383_1]

33. Potassium transport via uniport (facilitated diffusion) (Kt1)
   Potassium [extracellular space] → Potassium [cytosol]
   Genes: X636_RS19335 [WP_023594492_1]

34. L-leucine transport via ABC system (LEUabc)
   ATP [cytosol] + H2O [cytosol] + L-Leucine [extracellular space] → ADP [cytosol] + H+ [cytosol] + L-Leucine [cytosol] + Phosphate [cytosol]
   Genes: X636_RS18805 [WP_023594596_1] and livH [WP_023597247_1] and WP_023597248.1 and X636_RS05195 [WP_023597250_1] and WP_038620217.1

35. L LACt3 (L_LACt3)
   L-Lactate [cytosol] + H+ [extracellular space] → H+ [cytosol] + L-Lactate [extracellular space]
   Genes: WP_081326989.1

36. L lysine transport out via proton antiport reversible (LYSt3r)
   L-Lysine [cytosol] + H+ [extracellular space] → H+ [cytosol] + L-Lysine [extracellular space]
   Genes: WP_038619648.1

37. L malate reversible transport via proton symport (MALt2r)
   H+ [extracellular space] + L-Malate [extracellular space] ⇌ H+ [cytosol] + L-Malate [cytosol]
   Genes: X636_RS02235 [WP_023597840_1] or WP_038617593.1

38. L-methionine transport via ABC system (METabc)
   ATP [cytosol] + H2O [cytosol] + L-Methionine [extracellular space] → ADP [cytosol] + H+ [cytosol] + L-Methionine [cytosol] + Phosphate [cytosol]
   Genes: X636_RS05135 [WP_023597260_1] and X636_RS05130 [WP_023597261_1] and X636_RS05125 [WP_023873319_1]

39. Magnesium transport in/out via permease (no H+) (MGt5)
   Magnesium [extracellular space] → Magnesium [cytosol]
   Genes: corA [WP_023595798_1] or WP_038618515.1

40. Manganese transport in via proton symport (MNt2)
   H+ [extracellular space] + Mn2+ [extracellular space] → H+ [cytosol] + Mn2+ [cytosol]
   Genes: X636_RS16210 [WP_023595125_1] or WP_048806344.1

41. Nitrate transport in via proton symport (NO3t2)
   H+ [extracellular space] + Nitrate [extracellular space] → H+ [cytosol] + Nitrate [cytosol]
   Genes: WP_038617946.1

42. O-antigen unit (O5) translocase (OAO5t3pp)
   H+ [periplasm] + Undecaprenyl diphosphate galactose-rhamnose-mannose-abequose-acetyl [cytosol] → H+ [cytosol] + Undecaprenyl diphosphate galactose-rhamnose-mannose-abequose-acetyl [periplasm]

43. O-antigen unit (O5) translocase (OAO5t3ex)
   Undecaprenyl diphosphate galactose-rhamnose-mannose-abequose-acetyl [periplasm] → Undecaprenyl diphosphate galactose-rhamnose-mannose-abequose-acetyl [extracellular space]

44. Octadecanoate transport via proton symport (OCDCAt2pp)
   H+ [periplasm] + Octadecanoate (n-C18:0) [periplasm] → H+ [cytosol] + Octadecanoate (n-C18:0) [cytosol]
   Genes: WP_038619112.1

45. Octadecenoate transport via proton symport (OCDCEAt2pp)
   H+ [periplasm] + Octadecenoate (n-C18:1) [periplasm] → H+ [cytosol] + Octadecenoate (n-C18:1) [cytosol]
   Genes: WP_038619112.1

46. PACt2r
   H+ [extracellular space] + Phenylacetic acid [extracellular space] ⇌ H+ [cytosol] + Phenylacetic acid [cytosol]

47. L phenylalanine reversible transport via proton symport (PHEt2r)
   H+ [extracellular space] + L-Phenylalanine [extracellular space] ⇌ H+ [cytosol] + L-Phenylalanine [cytosol]
   Genes: WP_038619739.1

48. Phosphate transport via ABC system (PIabc), EC 3.6.3.27
   ATP [cytosol] + H2O [cytosol] + Phosphate [extracellular space] → ADP [cytosol] + H+ [cytosol] + 2 Phosphate [cytosol]
   Genes: pstS [WP_023595189_1] and WP_038618135.1 and WP_038618137.1 and WP_048806395.1

49. Phosphate transport in/out via three Na+ symporter (PIt7)
   3 Sodium [extracellular space] + Phosphate [extracellular space] → 3 Sodium [cytosol] + Phosphate [cytosol]
   Genes: X636_RS02830 [WP_023597722_1]

50. L-proline transport via ABC system (PROabc)
   ATP [cytosol] + H2O [cytosol] + L-Proline [extracellular space] → ADP [cytosol] + H+ [cytosol] + Phosphate [cytosol] + L-Proline [cytosol]
   Genes: WP_023595292.1 and proX [WP_023871735_1] and WP_025248925.1

51. L serine reversible transport via proton symport (SERt2r)
   H+ [extracellular space] + L-Serine [extracellular space] ⇌ H+ [cytosol] + L-Serine [cytosol]
   Genes: WP_023595893.1

52. SKMt2
   H+ [extracellular space] + Shikimate [extracellular space] ⇌ H+ [cytosol] + Shikimate [cytosol]
   Genes: X636_RS04750 [WP_023597337_1]

53. Sulfur diffusion (St)
   Sulfur [extracellular space] ⇌ Sulfur [cytosol]
   Genes: none (spontaneous)

54. Tartrate/succinate antiporter (TARTRt7)
   Succinate [cytosol] + L-tartrate [extracellular space] ⇌ L-tartrate [cytosol] + Succinate [extracellular space]
   Genes: X636_RS11460 [WP_023596140_1] or WP_081326797.1

55. Taurine transport via ABC system (TAURabc), EC 3.6.3.36
   ATP [cytosol] + H2O [cytosol] + Taurine [extracellular space] → ADP [cytosol] + H+ [cytosol] + Phosphate [cytosol] + Taurine [cytosol]
   Genes: X636_RS03530 [WP_023597583_1] and WP_023597584.1 and X636_RS12630 [WP_023874399_1]

56. L tryptophan reversible transport via proton symport (TRPt2r)
   H+ [extracellular space] + L-Tryptophan [extracellular space] ⇌ H+ [cytosol] + L-Tryptophan [cytosol]
   Genes: WP_038619739.1

57. L tyrosine reversible transport via proton symport (TYRt2r)
   H+ [extracellular space] + L-Tyrosine [extracellular space] ⇌ H+ [cytosol] + L-Tyrosine [cytosol]
   Genes: WP_038619739.1

58. Uracil transport in via proton symport (URAt2)
   H+ [extracellular space] + Uracil [extracellular space] → H+ [cytosol] + Uracil [cytosol]
   Genes: X636_RS23115 [WP_023598490_1]

59. Urate permease (URATEt_1)
   H+ [extracellular space] + Urate [extracellular space] ⇌ H+ [cytosol] + Urate [cytosol]
   Genes: X636_RS16190 [WP_023595129_1]

60. Xanthine transport in via proton symport (XANt2)
   H+ [extracellular space] + Xanthine [extracellular space] → H+ [cytosol] + Xanthine [cytosol]
   Genes: X636_RS16190 [WP_023595129_1]

Genes: WP_023595893.1, WP_038619739.1, WP_038621344.1, X636_RS03920, WP_023597506.1, X636_RS03910, X636_RS03905, WP_023597585.1, X636_RS10400, WP_038617593.1, corA, X636_RS16650, WP_048806403.1, WP_038619257.1, era, ychF, WP_038618854.1, X636_RS06820, WP_081326870.1, X636_RS08360, WP_038618229.1, WP_038620197.1, X636_RS19380, ptsN, X636_RS02235, X636_RS07010, X636_RS05005, X636_RS05505, WP_038621683.1, WP_080685376.1, WP_025249502.1, WP_048806764.1, X636_RS06595, X636_RS17140, X636_RS17135, X636_RS13195, X636_RS03585, X636_RS00205, WP_038620315.1, X636_RS01650, kdpA, kdpC, kdpB, X636_RS19335, X636_RS18805, livH, WP_023597248.1, X636_RS05195, WP_038620217.1, WP_081326989.1, WP_038619648.1, X636_RS05135, X636_RS05130, X636_RS05125, WP_038618515.1, X636_RS16210, WP_048806344.1, WP_038617946.1, WP_038619112.1, pstS, WP_038618135.1, WP_038618137.1, WP_048806395.1, X636_RS02830, WP_023595292.1, proX, WP_025248925.1, X636_RS04750, X636_RS11460, WP_081326797.1, X636_RS03530, WP_023597584.1, X636_RS12630, X636_RS23115, X636_RS16190